UDP-alpha-D-glucuronate biosynthesis in Tepidiphilus thermophilus

Class: Nucleotide-sugar biosynthesis. Proteins placed by automatic annotation (unreviewed entries).

Sub-pathway: UDP-alpha-D-glucuronate from UDP-alpha-D-glucose
Step 1 of 1: UDP-glucose 6-dehydrogenase (EC 1.1.1.22). Genes: Ga0061068_10650 (A0A0K6IW04)
  UDP-alpha-D-glucose + 2 NAD(+) + H2O = UDP-alpha-D-glucuronate + 2 NADH + 3 H(+) [RHEA:23596]
